AGORA2 Bacteroides fragilis ERR1203962: Galactose metabolism
Organism: Bacteroides fragilis ERR1203962
5 reactions and 25 genes.

1. b-galactosidase, EC 3.2.1.23
   H2O + Lactose => D-Galactose + D-glucose  (cytosol)
   Genes: ERR1203962.contigs.RAST.CDS.1473 or ERR1203962.contigs.RAST.CDS.395 or ERR1203962.contigs.RAST.CDS.4112 or ERR1203962.contigs.RAST.CDS.2145 or ERR1203962.contigs.RAST.CDS.923 or ERR1203962.contigs.RAST.CDS.2211 or ERR1203962.contigs.RAST.CDS.2511 or ERR1203962.contigs.RAST.CDS.3161 or ERR1203962.contigs.RAST.CDS.1818 or ERR1203962.contigs.RAST.CDS.2206 or ERR1203962.contigs.RAST.CDS.4328 or ERR1203962.contigs.RAST.CDS.4458 or ERR1203962.contigs.RAST.CDS.1976 or ERR1203962.contigs.RAST.CDS.2274 or ERR1203962.contigs.RAST.CDS.974 or ERR1203962.contigs.RAST.CDS.4462 or ERR1203962.contigs.RAST.CDS.3071 or ERR1203962.contigs.RAST.CDS.3070

2. Galactokinase, EC 2.7.1.6
   ATP + D-Galactose => ADP + D-galactopyranose 1-phosphate + H+  (cytosol)
   Genes: ERR1203962.contigs.RAST.CDS.1829

3. Galactose-1-Phosphate Uridylyltransferase, EC 2.7.7.10, 2.7.7.64
   D-galactopyranose 1-phosphate + H+ + UTP <=> Diphosphate + UDP-D-galactose(2-)  (cytosol)

4. UDPglucose 4-Epimerase, EC 5.1.3.2
   UDPglucose <=> UDP-D-galactose(2-)  (cytosol)
   Genes: ERR1203962.contigs.RAST.CDS.1392 or ERR1203962.contigs.RAST.CDS.1018 or ERR1203962.contigs.RAST.CDS.1922 or ERR1203962.contigs.RAST.CDS.92 or ERR1203962.contigs.RAST.CDS.536 or ERR1203962.contigs.RAST.CDS.2769

5. UDPglucose-Hexose-1-Phosphate Uridylyltransferase, EC 2.7.7.12
   D-galactopyranose 1-phosphate + UDPglucose <=> D-Glucose 1-phosphate + UDP-D-galactose(2-)  (cytosol)

Genes: ERR1203962.contigs.RAST.CDS.1829, ERR1203962.contigs.RAST.CDS.1473, ERR1203962.contigs.RAST.CDS.395, ERR1203962.contigs.RAST.CDS.4112, ERR1203962.contigs.RAST.CDS.2145, ERR1203962.contigs.RAST.CDS.923, ERR1203962.contigs.RAST.CDS.2211, ERR1203962.contigs.RAST.CDS.2511, ERR1203962.contigs.RAST.CDS.3161, ERR1203962.contigs.RAST.CDS.1818, ERR1203962.contigs.RAST.CDS.2206, ERR1203962.contigs.RAST.CDS.4328, ERR1203962.contigs.RAST.CDS.4458, ERR1203962.contigs.RAST.CDS.1976, ERR1203962.contigs.RAST.CDS.2274, ERR1203962.contigs.RAST.CDS.974, ERR1203962.contigs.RAST.CDS.4462, ERR1203962.contigs.RAST.CDS.3071, ERR1203962.contigs.RAST.CDS.3070, ERR1203962.contigs.RAST.CDS.1392, ERR1203962.contigs.RAST.CDS.1018, ERR1203962.contigs.RAST.CDS.1922, ERR1203962.contigs.RAST.CDS.92, ERR1203962.contigs.RAST.CDS.536, ERR1203962.contigs.RAST.CDS.2769